Pinene, camphor and geraniol degradation - Acinetobacter zhairuonensis
KEGG pathway azu00907
Organism: Acinetobacter zhairuonensis (Prokaryotes > Bacteria > other Gammaproteobacteria > Acinetobacter)
Projected from a reference pathway through KEGG orthologs, so not all of it need apply to this organism.
Only part of this genome's gene assignments is listed here.
Class: Metabolism > Metabolism of terpenoids and polyketides

Reactions:
- 7-Methyl-3-oxo-6-octenoyl-CoA => 5-Methylhex-4-enoyl-CoA. 7-Methyl-3-oxo-6-octenoyl-CoA + CoA <=> 5-Methylhex-4-enoyl-CoA + Acetyl-CoA (R08091, EC 2.3.1.16). Catalysed by acetyl-CoA acyltransferase: fadA (ACJQW4_03780).
- (2E)-5-Methylhexa-2,4-dienoyl-CoA => 3-Hydroxy-5-methylhex-4-enoyl-CoA. (2E)-5-Methylhexa-2,4-dienoyl-CoA + H2O <=> 3-Hydroxy-5-methylhex-4-enoyl-CoA (R08093, EC 4.2.1.17). Catalysed by 3-hydroxyacyl-CoA dehydrogenase / enoyl-CoA hydratase / 3-hydroxybutyryl-CoA epimerase / enoyl-CoA isomerase: fadB (ACJQW4_03775).
- 3-Hydroxy-5-methylhex-4-enoyl-CoA => 5-Methyl-3-oxo-4-hexenoyl-CoA. 3-Hydroxy-5-methylhex-4-enoyl-CoA + NAD+ <=> 5-Methyl-3-oxo-4-hexenoyl-CoA + NADH + H+ (R08094, EC 1.1.1.35). Catalysed by 3-hydroxyacyl-CoA dehydrogenase / enoyl-CoA hydratase / 3-hydroxybutyryl-CoA epimerase / enoyl-CoA isomerase: fadB.
- 5-Methyl-3-oxo-4-hexenoyl-CoA => 3-Methylcrotonyl-CoA. 5-Methyl-3-oxo-4-hexenoyl-CoA + CoA <=> 3-Methylcrotonyl-CoA + Acetyl-CoA (R08095, EC 2.3.1.16). Catalysed by acetyl-CoA acyltransferase: fadA.
- cis-2-Methyl-5-isopropylhexa-2,5-dienoyl-CoA => 3-Hydroxy-2,6-dimethyl-5-methylene-heptanoyl-CoA. cis-2-Methyl-5-isopropylhexa-2,5-dienoyl-CoA + H2O <=> 3-Hydroxy-2,6-dimethyl-5-methylene-heptanoyl-CoA (R06411, EC 4.2.1.17). Catalysed by 3-hydroxyacyl-CoA dehydrogenase / enoyl-CoA hydratase / 3-hydroxybutyryl-CoA epimerase / enoyl-CoA isomerase: fadB.
- trans-2-Methyl-5-isopropylhexa-2,5-dienoyl-CoA => 3-Hydroxy-2,6-dimethyl-5-methylene-heptanoyl-CoA. trans-2-Methyl-5-isopropylhexa-2,5-dienoyl-CoA + H2O <=> 3-Hydroxy-2,6-dimethyl-5-methylene-heptanoyl-CoA (R06412, EC 4.2.1.17). Catalysed by 3-hydroxyacyl-CoA dehydrogenase / enoyl-CoA hydratase / 3-hydroxybutyryl-CoA epimerase / enoyl-CoA isomerase: fadB.
